Galactose metabolism in Abyssibacter profundi

Class: Carbohydrate metabolism. Proteins placed by automatic annotation (unreviewed entries).

Member: UDP-glucose 4-epimerase (EC 5.1.3.2). Genes: galE (DEH80_07665, A0A363UL54)
  UDP-alpha-D-glucose = UDP-alpha-D-galactose [RHEA:22168]
